Pathway: Neuroactive ligand signaling - Oppia nitens
KEGG pathway ont04082
Organism: Oppia nitens (Eukaryotes > Animals > other Arthropods > Chelicerates)
Genes are placed on KEGG's reference pathway by orthology. The organism may not use every step.
Only part of this genome's gene assignments is listed here.
Class: Environmental Information Processing > Signaling molecules and interaction

Interactions and regulation (reference wiring, genes placed by orthology):
Key: -> activation, -| inhibition, => induced expression, =| repressed expression, --- binding, -+- dissociation, ..> indirect effect, -/- lost interaction, ... state change.
L-Glutamate is linked to 128964666 [GRIA3] (relation type not given)
Sodium cation is linked to 128964666 [GRIA3] (relation type not given)
Serotonin is linked to 5-HT1B (relation type not given)
5-HT1B -> Galphai/Gbeta13F

Genes:
5-HT1B (128962310): 5-hydroxytryptamine receptor 1 [K04153]
Gbeta13F (128957550): guanine nucleotide-binding protein G(I)/G(S)/G(T) subunit beta-1 [K04536]
Galphai (128961874): guanine nucleotide-binding protein G(i) subunit alpha [K04630]
Galphas (128962657): guanine nucleotide-binding protein G(s) subunit alpha [K04632]
128960515: guanine nucleotide-binding protein G(q) subunit alpha [K04634]
128964666: glutamate receptor 3 [K05199]
